# Phvul.011G197300 targets

Organism: Phaseolus vulgaris
Source: PlantRegMap
Method: promoter motif matches that lie in conserved elements or pass the FunTFBS conservation filter

Targets with a functional binding site (FunTFBS) (193):
Phvul.006G158200, Phvul.007G028200, Phvul.011G006000, Phvul.002G209100, Phvul.003G165900, Phvul.008G154600, Phvul.009G025200, Phvul.002G058700, Phvul.003G053700, Phvul.009G157300, Phvul.007G091600, Phvul.005G054400, Phvul.006G108100, Phvul.002G101200, Phvul.004G131600, Phvul.005G021500, Phvul.001G094800, Phvul.001G236800, Phvul.009G211300, Phvul.008G016000, Phvul.011G140600, Phvul.002G269700, Phvul.006G148000, Phvul.008G107400, Phvul.003G282800,
Phvul.008G243500, Phvul.002G116100, Phvul.006G042700, Phvul.007G115800, Phvul.001G092400, Phvul.004G128900, Phvul.006G151200, Phvul.003G161200, Phvul.010G150500, Phvul.009G028900, Phvul.007G046300, Phvul.002G278300, Phvul.007G035000, Phvul.010G078500, Phvul.005G148100, Phvul.001G056700, Phvul.003G251200, Phvul.011G076800, Phvul.011G124800, Phvul.002G132500, Phvul.009G009500, Phvul.002G092800, Phvul.001G207400, Phvul.008G049800, Phvul.010G111200,
Phvul.006G094600, Phvul.003G060500, Phvul.005G027500, Phvul.007G262800, Phvul.010G075600, Phvul.002G207000, Phvul.008G270300, Phvul.007G079400, Phvul.002G268200, Phvul.009G174500, Phvul.009G209700, Phvul.001G025000, Phvul.006G161300, Phvul.001G067600, Phvul.007G179700, Phvul.002G214200, Phvul.004G032200, Phvul.002G019900, Phvul.003G047400, Phvul.002G128100, Phvul.008G070000, Phvul.002G043200, Phvul.001G196200, Phvul.006G146000, Phvul.008G158400,
Phvul.011G029500, Phvul.007G032400, Phvul.002G258900, Phvul.003G065200, Phvul.007G014700, Phvul.002G055400, Phvul.011G038000, Phvul.010G044000, Phvul.005G067800, Phvul.005G092500, Phvul.009G016100, Phvul.010G068400, Phvul.011G120900, Phvul.009G007100, Phvul.008G017300, Phvul.010G124600, Phvul.001G125200, Phvul.010G130800, Phvul.007G014100, Phvul.005G139100, Phvul.005G115900, Phvul.003G204000, Phvul.003G130200, Phvul.002G055500, Phvul.003G235800,
Phvul.010G087200, Phvul.008G010300, Phvul.005G162700, Phvul.011G064200, Phvul.011G121500, Phvul.010G108400, Phvul.006G146700, Phvul.003G110400, Phvul.003G222600, Phvul.001G094900, Phvul.006G215500, Phvul.004G147800, Phvul.001G052500, Phvul.008G253300, Phvul.001G144200, Phvul.008G148400, Phvul.005G102800, Phvul.009G018100, Phvul.008G107800, Phvul.003G258100, Phvul.009G042900, Phvul.002G308200, Phvul.006G033500, Phvul.010G158800, Phvul.003G257700,
Phvul.003G060600, Phvul.008G177000, Phvul.002G318700, Phvul.007G269100, Phvul.008G154100, Phvul.011G116000, Phvul.004G102200, Phvul.004G043700, Phvul.011G117500, Phvul.007G249600, Phvul.007G189900, Phvul.007G002200, Phvul.007G207400, Phvul.008G291500, Phvul.001G112200, Phvul.011G152600, Phvul.007G210500, Phvul.004G002000, Phvul.007G169300, Phvul.010G030100, Phvul.002G176300, Phvul.003G037000, Phvul.001G181100, Phvul.001G242500, Phvul.009G248100,
Phvul.002G084900, Phvul.011G207300, Phvul.003G224200, Phvul.003G041600, Phvul.009G121300, Phvul.003G082400, Phvul.007G034400, Phvul.002G162700, Phvul.007G191000, Phvul.008G133600, Phvul.002G241200, Phvul.003G093500, Phvul.007G201000, Phvul.007G151100, Phvul.008G278600, Phvul.009G036100, Phvul.006G096800, Phvul.009G260400, Phvul.009G213300, Phvul.003G097000, Phvul.003G017800, Phvul.006G062200, Phvul.003G021600, Phvul.009G216800, Phvul.006G105700,
Phvul.009G159700, Phvul.011G170800, Phvul.011G062500, Phvul.002G129000, Phvul.001G009900, Phvul.001G262200, Phvul.011G119400, Phvul.003G247600, Phvul.002G239800, Phvul.002G258700, Phvul.009G031600, Phvul.006G125600, Phvul.010G140500, Phvul.002G143900, Phvul.004G082600, Phvul.004G131500, Phvul.011G104000, Phvul.008G139800

Targets with a motif in a conserved element (662):
Phvul.004G125900 Phvul.002G139400 Phvul.004G098700 Phvul.005G180100 Phvul.001G192800 Phvul.003G140700 Phvul.007G006200 Phvul.011G065600 Phvul.001G158000 Phvul.001G148800 Phvul.002G319800 Phvul.008G026200 Phvul.004G137100 Phvul.009G180900 Phvul.002G247000 Phvul.008G081000 Phvul.003G262600 Phvul.008G233600 Phvul.002G053000 Phvul.003G267100 Phvul.006G057000 Phvul.002G323700 Phvul.003G255800 Phvul.006G211400 Phvul.001G100200
Phvul.007G106200 Phvul.007G134500 Phvul.007G138900 Phvul.005G067000 Phvul.002G030900 Phvul.002G079500 Phvul.009G263100 Phvul.007G226600 Phvul.001G203300 Phvul.008G008700 Phvul.010G108000 Phvul.004G156100 Phvul.002G277000 Phvul.005G141000 Phvul.002G322800 Phvul.001G031900 Phvul.009G231700 Phvul.001G262100 Phvul.009G003700 Phvul.008G137500 Phvul.011G182000 Phvul.003G184400 Phvul.005G020100 Phvul.002G026700 Phvul.005G021200
Phvul.006G103900 Phvul.008G209600 Phvul.006G183200 Phvul.005G034000 Phvul.003G185300 Phvul.002G031900 Phvul.009G081400 Phvul.009G215200 Phvul.007G066100 Phvul.004G135500 Phvul.001G131200 Phvul.006G081000 Phvul.009G005000 Phvul.007G224500 Phvul.007G093100 Phvul.002G077900 Phvul.003G138500 Phvul.004G017500 Phvul.009G166300 Phvul.004G035100 Phvul.009G162100 Phvul.009G150100 Phvul.007G185500 Phvul.002G043300 Phvul.002G320400
Phvul.001G114900 Phvul.007G279800 Phvul.005G160800 Phvul.007G144000 Phvul.002G148900 Phvul.001G089200 Phvul.007G204200 Phvul.002G023700 Phvul.009G053700 Phvul.006G068200 Phvul.001G116600 Phvul.007G015200 Phvul.003G283800 Phvul.011G012500 Phvul.011G150600 Phvul.004G009900 Phvul.009G140500 Phvul.011G063700 Phvul.003G102000 Phvul.003G089800 Phvul.003G176200 Phvul.007G145100 Phvul.001G236400 Phvul.009G072400 Phvul.011G177600
Phvul.001G075300 Phvul.006G096900 Phvul.002G009700 Phvul.001G202600 Phvul.009G082900 Phvul.001G199700 Phvul.007G224200 Phvul.003G198200 Phvul.002G317800 Phvul.010G063300 Phvul.007G148800 Phvul.009G058500 Phvul.003G050400 Phvul.011G150500 Phvul.002G146500 Phvul.010G067400 Phvul.003G037500 Phvul.001G047200 Phvul.007G215400 Phvul.009G240900 Phvul.001G092300 Phvul.008G095100 Phvul.002G304600 Phvul.003G293400 Phvul.007G168700
Phvul.007G033900 Phvul.011G023700 Phvul.002G021500 Phvul.006G048400 Phvul.004G020300 Phvul.009G011600 Phvul.008G012600 Phvul.007G176700 Phvul.003G196000 Phvul.002G158700 Phvul.007G018000 Phvul.003G135100 Phvul.002G332400 Phvul.007G062700 Phvul.008G234300 Phvul.001G152300 Phvul.006G064500 Phvul.002G324400 Phvul.011G104700 Phvul.010G087600 Phvul.001G251100 Phvul.001G212200 Phvul.002G140300 Phvul.007G135700 Phvul.007G037300
Phvul.009G080000 Phvul.009G042100 Phvul.002G240200 Phvul.003G130500 Phvul.002G022200 Phvul.007G223900 Phvul.002G130100 Phvul.002G089100 Phvul.010G149700 Phvul.006G153800 Phvul.008G046700 Phvul.010G057500 Phvul.006G067700 Phvul.001G159700 Phvul.008G079100 Phvul.006G059600 Phvul.001G112000 Phvul.006G220600 Phvul.009G224000 Phvul.003G184800 Phvul.010G105200 Phvul.003G112300 Phvul.005G087100 Phvul.011G149100 Phvul.002G219000
Phvul.009G116100 Phvul.002G302600 Phvul.009G041500 Phvul.006G084300 Phvul.003G255700 Phvul.009G144200 Phvul.003G115800 Phvul.007G128100 Phvul.006G199400 Phvul.007G166900 Phvul.011G174000 Phvul.003G257000 Phvul.005G001500 Phvul.008G155400 Phvul.006G152600 Phvul.002G021100 Phvul.005G158200 Phvul.007G008100 Phvul.011G000800 Phvul.001G175300 Phvul.009G032100 Phvul.002G227700 Phvul.007G033300 Phvul.007G122700 Phvul.008G201300
Phvul.009G149700 Phvul.005G173400 Phvul.005G100800 Phvul.002G322900 Phvul.008G222400 Phvul.007G158200 Phvul.010G149200 Phvul.010G039400 Phvul.007G159700 Phvul.007G071100 Phvul.007G081800 Phvul.004G141400 Phvul.002G027300 Phvul.009G249500 Phvul.009G013700 Phvul.003G279500 Phvul.009G236200 Phvul.009G015100 Phvul.007G158400 Phvul.006G220500 Phvul.007G146800 Phvul.011G013900 Phvul.003G155000 Phvul.007G182000 Phvul.009G156000
Phvul.006G003500 Phvul.002G030800 Phvul.011G112000 Phvul.008G274200 Phvul.010G016200 Phvul.001G231500 Phvul.004G080300 Phvul.007G193900 Phvul.007G219200 Phvul.003G177100 Phvul.001G218700 Phvul.005G165000 Phvul.003G154300 Phvul.002G114800 Phvul.005G088300 Phvul.003G016300 Phvul.008G061000 Phvul.008G052800 Phvul.004G157500 Phvul.007G157900 Phvul.011G027200 Phvul.009G189500 Phvul.002G186500 Phvul.006G191200 Phvul.007G258100
Phvul.005G038800 Phvul.009G035200 Phvul.011G172900 Phvul.008G007800 Phvul.011G039000 Phvul.002G245400 Phvul.011G077900 Phvul.003G051300 Phvul.003G209000 Phvul.002G069900 Phvul.009G146600 Phvul.006G126000 Phvul.001G190700 Phvul.003G217700 Phvul.008G201000 Phvul.009G216900 Phvul.004G155900 Phvul.003G017200 Phvul.008G056200 Phvul.003G187600 Phvul.007G046600 Phvul.002G203000 Phvul.011G070000 Phvul.004G156300 Phvul.003G011300
Phvul.002G186600 Phvul.002G011100 Phvul.006G143400 Phvul.006G115300 Phvul.008G172700 Phvul.003G276400 Phvul.003G233700 Phvul.004G127200 Phvul.008G185600 Phvul.007G061400 Phvul.006G059900 Phvul.011G056900 Phvul.003G295800 Phvul.006G108400 Phvul.006G089000 Phvul.002G293700 Phvul.008G028900 Phvul.009G153800 Phvul.010G138500 Phvul.006G174700 Phvul.005G157300 Phvul.002G168000 Phvul.007G167600 Phvul.006G145500 Phvul.003G068800
Phvul.009G150600 Phvul.002G275000 Phvul.006G080600 Phvul.001G192400 Phvul.002G258000 Phvul.001G261300 Phvul.003G014000 Phvul.007G094100 Phvul.007G096300 Phvul.007G005100 Phvul.004G147200 Phvul.009G059000 Phvul.009G213200 Phvul.008G009100 Phvul.002G034000 Phvul.001G200800 Phvul.007G026700 Phvul.003G260800 Phvul.008G174100 Phvul.003G043300 Phvul.001G137100 Phvul.011G019700 Phvul.008G205200 Phvul.008G061300 Phvul.003G194400
Phvul.003G138800 Phvul.007G057900 Phvul.005G112600 Phvul.006G058800 Phvul.011G121000 Phvul.011G092800 Phvul.007G025400 Phvul.002G011200 Phvul.003G172000 Phvul.010G094600 Phvul.009G055500 Phvul.005G022900 Phvul.001G210000 Phvul.001G094500 Phvul.010G022000 Phvul.007G065000 Phvul.009G108900 Phvul.006G004800 Phvul.005G054300 Phvul.011G139900 Phvul.005G134400 Phvul.004G111300 Phvul.009G168600 Phvul.002G036700 Phvul.006G088900
Phvul.009G174600 Phvul.007G158700 Phvul.001G008100 Phvul.009G055300 Phvul.002G317500 Phvul.002G085700 Phvul.006G104800 Phvul.010G155500 Phvul.002G264100 Phvul.007G145800 Phvul.004G097800 Phvul.002G021300 Phvul.006G170800 Phvul.007G104300 Phvul.003G129900 Phvul.006G182900 Phvul.008G076900 Phvul.008G290100 Phvul.001G047000 Phvul.008G070400 Phvul.003G141800 Phvul.007G186600 Phvul.003G247800 Phvul.002G026800 Phvul.002G240700
Phvul.005G033200 Phvul.008G082500 Phvul.010G161300 Phvul.011G210200 Phvul.009G112800 Phvul.008G227100 Phvul.007G194700 Phvul.008G135600 Phvul.002G332200 Phvul.006G101400 Phvul.009G034300 Phvul.009G154300 Phvul.002G012100 Phvul.011G040700 Phvul.003G067600 Phvul.006G200700 Phvul.009G168000 Phvul.007G036100 Phvul.008G219300 Phvul.011G124100 Phvul.006G170000 Phvul.010G081300 Phvul.011G092900 Phvul.006G087700 Phvul.003G259100
Phvul.007G041900 Phvul.005G035800 Phvul.001G259300 Phvul.006G097300 Phvul.008G051200 Phvul.009G258000 Phvul.004G129700 Phvul.001G171100 Phvul.003G150400 Phvul.011G079100 Phvul.011G072700 Phvul.008G003600 Phvul.009G160700 Phvul.001G237100 Phvul.003G048200 Phvul.008G084100 Phvul.008G012200 Phvul.001G256600 Phvul.007G084500 Phvul.009G261100 Phvul.002G246500 Phvul.009G143400 Phvul.001G229700 Phvul.004G162800 Phvul.001G192900
Phvul.003G248500 Phvul.010G086600 Phvul.002G046800 Phvul.007G234300 Phvul.006G060900 Phvul.005G017100 Phvul.004G173600 Phvul.006G213600 Phvul.010G071100 Phvul.011G073300 Phvul.002G270600 Phvul.002G186200 Phvul.008G188500 Phvul.004G147900 Phvul.002G078300 Phvul.002G023600 Phvul.005G164400 Phvul.010G041900 Phvul.002G280500 Phvul.008G290000 Phvul.002G253500 Phvul.002G112500 Phvul.011G081400 Phvul.002G088000 Phvul.009G090200
Phvul.007G272900 Phvul.011G029400 Phvul.006G221300 Phvul.007G125600 Phvul.002G031400 Phvul.009G021700 Phvul.009G230800 Phvul.005G180900 Phvul.010G117100 Phvul.011G003900 Phvul.010G155600 Phvul.007G171300 Phvul.002G155300 Phvul.005G047400 Phvul.011G096900 Phvul.006G154700 Phvul.008G039200 Phvul.006G084200 Phvul.001G096600 Phvul.001G003400 Phvul.011G182100 Phvul.002G074400 Phvul.004G108300 Phvul.002G301000 Phvul.011G039900
Phvul.009G034500 Phvul.010G121700 Phvul.008G088000 Phvul.002G035100 Phvul.006G178200 Phvul.002G014100 Phvul.002G165200 Phvul.002G115400 Phvul.006G192300 Phvul.004G038000 Phvul.002G094000 Phvul.006G007400 Phvul.005G088500 Phvul.008G173800 Phvul.011G061100 Phvul.003G207700 Phvul.007G090500 Phvul.007G002300 Phvul.L004300 Phvul.002G330100 Phvul.002G137000 Phvul.005G107100 Phvul.008G098900 Phvul.006G070000 Phvul.011G211100
Phvul.001G215500 Phvul.011G143400 Phvul.001G063400 Phvul.008G226100 Phvul.011G171100 Phvul.010G150400 Phvul.007G267000 Phvul.001G088000 Phvul.004G157400 Phvul.005G159000 Phvul.002G033900 Phvul.009G197700 Phvul.007G158800 Phvul.007G146300 Phvul.010G123100 Phvul.001G196300 Phvul.002G157500 Phvul.003G139700 Phvul.001G094000 Phvul.002G045400 Phvul.009G016900 Phvul.001G269300 Phvul.002G004400 Phvul.010G094400 Phvul.008G291600
Phvul.003G195900 Phvul.005G127800 Phvul.001G241400 Phvul.008G226400 Phvul.007G067500 Phvul.003G215500 Phvul.007G079500 Phvul.006G167500 Phvul.007G178500 Phvul.005G103600 Phvul.003G192000 Phvul.004G001300 Phvul.009G026000 Phvul.002G048300 Phvul.009G075200 Phvul.008G255700 Phvul.003G025100 Phvul.011G071100 Phvul.001G079000 Phvul.004G072100 Phvul.007G211300 Phvul.005G095300 Phvul.003G155500 Phvul.002G212300 Phvul.010G049300
Phvul.007G070800 Phvul.002G299100 Phvul.002G299800 Phvul.004G108100 Phvul.002G032500 Phvul.005G165300 Phvul.010G064600 Phvul.007G063300 Phvul.009G199200 Phvul.001G140200 Phvul.006G202000 Phvul.001G264100 Phvul.007G146700 Phvul.004G102100 Phvul.006G013700 Phvul.011G120600 Phvul.008G217500 Phvul.003G286600 Phvul.001G166600 Phvul.010G021300 Phvul.005G111000 Phvul.003G187200 Phvul.003G137800 Phvul.002G062600 Phvul.007G038600
Phvul.011G065200 Phvul.009G107600 Phvul.007G195000 Phvul.009G194400 Phvul.009G217600 Phvul.009G139600 Phvul.009G014400 Phvul.002G196400 Phvul.011G035800 Phvul.003G065300 Phvul.002G015100 Phvul.001G205400 Phvul.002G260700 Phvul.001G119900 Phvul.001G190400 Phvul.003G294400 Phvul.006G095100 Phvul.008G013800 Phvul.008G000700 Phvul.011G045300 Phvul.007G035100 Phvul.011G069000 Phvul.011G106200 Phvul.008G263500 Phvul.009G249000
Phvul.006G066100 Phvul.003G213900 Phvul.009G071400 Phvul.009G182800 Phvul.001G148600 Phvul.006G219400 Phvul.010G157300 Phvul.003G216400 Phvul.003G290200 Phvul.008G098400 Phvul.002G259200 Phvul.002G107600 Phvul.005G137400 Phvul.006G152900 Phvul.010G065400 Phvul.003G101900 Phvul.006G087300 Phvul.005G024000 Phvul.004G176000 Phvul.006G157500 Phvul.006G074500 Phvul.006G119900 Phvul.003G160500 Phvul.002G277200 Phvul.009G063200
Phvul.005G008600 Phvul.006G049400 Phvul.005G104600 Phvul.009G191200 Phvul.007G214100 Phvul.003G180300 Phvul.002G235300 Phvul.001G215600 Phvul.001G211100 Phvul.006G035400 Phvul.002G332300 Phvul.001G258300 Phvul.001G220900 Phvul.008G093500 Phvul.011G167900 Phvul.001G174900 Phvul.007G078400 Phvul.005G038900 Phvul.002G012300 Phvul.007G215300 Phvul.002G252700 Phvul.003G216800 Phvul.001G110200 Phvul.009G050000 Phvul.001G266600
Phvul.010G041800 Phvul.002G053600 Phvul.006G133900 Phvul.003G168300 Phvul.001G246800 Phvul.007G011500 Phvul.007G180200 Phvul.005G101600 Phvul.001G129500 Phvul.008G125700 Phvul.004G054200 Phvul.003G138600
